XMP biosynthesis via de novo pathway in Woeseia oceani

Class: Purine metabolism. Proteins placed by automatic annotation (unreviewed entries).

Sub-pathway: XMP from IMP
Step 1 of 1: IMP dehydrogenase (EC 1.1.1.205). Genes: guaB (BA177_06020, A0A193LEE1)
  IMP + NAD(+) + H2O = XMP + NADH + H(+) [RHEA:11708]
